# C5-Branched dibasic acid metabolism - Corynebacterium cystitidis
KEGG pathway ccys00660
Organism: Corynebacterium cystitidis (Prokaryotes > Bacteria > Actinomycetota > Corynebacterium)
Projected from a reference pathway through KEGG orthologs, so not all of it need apply to this organism.
Class: Metabolism > Carbohydrate metabolism

Isoleucine biosynthesis, pyruvate => 2-oxobutanoate (module M00535, partly present):
1. Pyruvate => (R)-2-Methylmalate. Reaction R07399. No gene is listed for this step.
2. (R)-2-Methylmalate <=> 2-Methylmaleate. (R)-2-Methylmalate <=> 2-Methylmaleate + H2O (R03896, EC 4.2.1.35). Catalysed by 3-isopropylmalate/(R)-2-methylmalate dehydratase large subunit: leuC (SAMEA4530656_1242); 3-isopropylmalate/(R)-2-methylmalate dehydratase small subunit: leuD (SAMEA4530656_1241).
3. 2-Methylmaleate <=> D-erythro-3-Methylmalate. 2-Methylmaleate + H2O <=> D-erythro-3-Methylmalate (R03898, EC 4.2.1.35). Catalysed by 3-isopropylmalate/(R)-2-methylmalate dehydratase large subunit: leuC; 3-isopropylmalate/(R)-2-methylmalate dehydratase small subunit: leuD.
4. D-erythro-3-Methylmalate <=> 2-Oxobutanoate. 2-Oxobutanoate + CO2 + NADH + H+ <=> D-erythro-3-Methylmalate + NAD+ (R00994, EC 1.1.1.85). Catalysed by 3-isopropylmalate dehydrogenase: leuB (SAMEA4530656_1297).

Further reactions:
Pyruvate => (S)-2-Acetolactate. (S)-2-Acetolactate + CO2 <=> 2 Pyruvate (R00226, EC 2.2.1.6). Catalysed by acetolactate synthase I/II/III large subunit: ilvB (SAMEA4530656_1304); acetolactate synthase I/III small subunit: ilvH (SAMEA4530656_1303).
